# SLC2A1
Organism: Homo sapiens
Modification: phosphorylation
Evidence: text mining, prediction, high-throughput screens or automatic expansion of pathway diagrams; not curated as such by hand; the effect may be indirect
Protein name: Solute carrier family 2, facilitated glucose transporter member 1

Proteins and sites reported downstream:
- HDAC2: Ser424 [Sparser; PMID 20388487]
- JUN: Ser73 [Sparser; PMID 28542209]
- PFKP: Tyr64 [REACH; PMID 29677490]
- SIRT1: Ser27 [Sparser; PMID 20102704]; Ser47 [Sparser; PMID 20102704]
- SRC: Tyr419 [REACH; PMID 27931517]; Tyr530 [REACH; PMID 31598171]
- STAT1: Ser727 [REACH, Sparser; PMID 20504369, 34560245]